Pyruvate fermentation to lactate in Histidinibacterium aquaticum

Class: Fermentation. Proteins placed by automatic annotation (unreviewed entries).

Sub-pathway: (S)-lactate from pyruvate
Step 1 of 1: L-lactate dehydrogenase (EC 1.1.1.27). Genes: ldh (F3S47_14500, A0A5J5GGT7)
  (S)-lactate + NAD(+) = pyruvate + NADH + H(+) [RHEA:23444]
